One subsystem of EMBL GEMs Gemmobacter aquatilis DSM 3857, a genome-scale metabolic model of Gemmobacter aquatilis DSM 3857: 9 reactions and 5 genes.
The model file names no subsystems; reactions are grouped by the subsystem or pathway that their identifiers have in BiGG, VMH, KEGG or MetaCyc, so a group may be only a fragment of its pathway.

1. Aldehyde dehydrogenase  propanal  NAD
   H2O + NAD+ + Propanal -> 2 H+ + NADH + Propionate (n-C3:0)  (cytosol)
   Genes: WP_091297878.1

2. Aldehyde dehydrogenase  aminoacetaldehyde  NAD
   H2O + NAD+ + Aminoacetaldehyde -> Glycine + H+ + NADH  (cytosol)
   Genes: WP_091297878.1

3. Aldehyde dehydrogenase  hexanal  NAD, EC 1.2.1.3, 1.2.1.36, 1.2.1.48
   H2O + NAD+ + Hexanal -> 2 H+ + Hexanoate (n-C6:0) + NADH  (cytosol)
   Genes: WP_091297878.1

4. FORAMD, EC 3.5.1.49
   H2O + Formamide -> Formate + Ammonium  (cytosol)
   Genes: WP_091302277.1

5. Glyoxalate carboligase, EC 4.1.1.47
   2 Glyoxylate + H+ -> CO2 + 2 Hydroxy 3 oxopropanoate  (cytosol)

6. 2 hydroxy 3 oxopropionate reductase  NAD, EC 1.1.1, 1.1.1.60
   (R)-Glycerate + NAD+ <-> H+ + NADH + 2 Hydroxy 3 oxopropanoate  (cytosol)
   Genes: WP_091301039.1

7. Methyl cis aconitase
   2-Methylcitrate <-> Methylisocitrate  (cytosol)

8. Maltodextrin glucosidase  dextrin
   2 H2O + Dextrin -> 2 D-Glucose  (cytosol)
   Genes: WP_091296635.1

9. Tartrate decarboxylase, EC 4.1.1.73
   H+ + L-tartrate -> CO2 + (R)-Glycerate  (cytosol)
   Genes: WP_091301794.1

Genes: WP_091297878.1, WP_091302277.1, WP_091301039.1, WP_091296635.1, WP_091301794.1

Subsystem: Carbohydrates and related molecules